# Cell wall organisation > cellulose > cellulose synthase complex (CSC) > secondary cell wall CSC

Organism: Beta vulgaris subsp. vulgaris
Source: MapMan bin assignment (MapMan store resource 534)

Cell wall organisation > cellulose > cellulose synthase complex (CSC) > secondary cell wall CSC > regulatory protein (TED) (3):
bv1_007930_awcw bv1_010760_ucze bv6_132920_giwd

Identifier: 21.1.1.5
Parent bin: Cell wall organisation > cellulose > cellulose synthase complex (CSC)
Child terms with annotated genes: Cell wall organisation > cellulose > cellulose synthase complex (CSC) > secondary cell wall CSC > regulatory protein (TED) (3)
